Type IV secretion system in Chondrinema litorale WSW3-B12

Genome GCF_026250525.1 (Bacteroidota); 3 of 18 orthologous groups present.

- VirB4, Type IV secretion system ATPase VirB4 (COG3451): OQ292_RS33890 (WP_284688718.1, 792 aa), OQ292_RS37135 (WP_284689327.1, 821 aa), OQ292_RS38610 (WP_284689529.1, 831 aa), OQ292_RS39195 (WP_284689714.1, 812 aa), OQ292_RS39650 (WP_284689762.1, 841 aa)
- VirD4, Type IV secretion/DNA transfer system ATPase VirD4/TraG/TraD (COG3505): OQ292_RS33975 (WP_284688735.1, 691 aa), OQ292_RS37095 (WP_284689319.1, 652 aa), OQ292_RS38635 (WP_284689534.1, 728 aa), OQ292_RS39250 (WP_284689725.1, 658 aa), OQ292_RS39715 (WP_284689775.1, 649 aa)
- TraF, Type IV secretion/DNA transfer system protease TraF (COG4959): OQ292_RS16535 (WP_284683250.1, 380 aa)
Not found in this genome: VirB1 (COG6031), VirB2 (COG3838), VirB3 (COG3702), VirB5 (COG6032), VirB6 (COG3704), VirB7 (COG6033), VirB8 (COG3736), VirB9 (COG3504), VirB10 (COG2948), VirB11 (COG0630), VirD2 (COG3843), VirJ (COG3946), TrbD (COG5268), TrbF (COG3701), TrbL (COG3846)
